AGORA2 Streptococcus peroris ATCC 700780: genome-scale metabolic model of Streptococcus peroris ATCC 700780 (version 2.01)
AGORA2 reconstructs the metabolism of human-associated microbes: drafts from KBase/ModelSEED refined with the DEMETER pipeline (Heinken et al. 2023, PMID 36658342).

The model has 1002 reactions, 922 metabolites and 576 genes. Metabolites by compartment: cytosol 803, extracellular space 119.

Subsystems (reactions, genes):
- Transport, extracellular: 135, 91
- Exchange/demand reaction: 129, 112
- Glycerophospholipid metabolism: 127, 16
- Fatty acid synthesis: 78, 3
- Cell wall biosynthesis: 53, 24
- Nucleotide interconversion: 49, 30
- Folate metabolism: 27, 22
- Pyrimidine synthesis: 23, 15
- Glycolysis/gluconeogenesis: 22, 28
- Methionine and cysteine metabolism: 20, 21
- Peptide metabolism: 18, 2
- Valine, leucine, and isoleucine metabolism: 16, 8
- Pentose phosphate pathway: 15, 14
- Pyruvate metabolism: 14, 14
- Aminosugar metabolism: 14, 13
- Starch and sucrose metabolism: 13, 6
- Phenylalanine metabolism: 12, 14
- Tryptophan metabolism: 11, 12
- Purine synthesis: 11, 10
- NAD metabolism: 11, 9
- Lysine metabolism: 10, 9
- CoA synthesis: 10, 9
- Galactose metabolism: 10, 11
- Arginine and proline metabolism: 10, 8
- Glycine, serine, alanine, and threonine metabolism: 10, 10
- Pyrimidine catabolism: 10, 11
- Purine catabolism: 9, 8
- Alanine and aspartate metabolism: 9, 9
- Propanoate metabolism: 7, 6
- Terpenoid backbone biosynthesis: 7, 1
- Fructose and mannose metabolism: 7, 7
- Vitamin B6 metabolism: 6, 6
- Vitamin B12 metabolism: 6, 1
- Squalene and cholesterol synthesis: 6, 7
- Pentose and glucuronate interconversions: 5, 5
- Thiamine metabolism: 5, 5
- Tyrosine metabolism: 4, 7
- Nucleotide salvage pathway: 4, 4
- Reactions with no subsystem: 4, 10
- Drug metabolism: 4, 2
- Vitamin B2 metabolism: 4, 4
- Glutamate metabolism: 4, 4
- Glutathione metabolism: 3, 3
- Tetrahydrobiopterin metabolism: 3, 2
- Cholesterol metabolism: 3, 2
- Urea cycle: 3, 2
- Inositol phosphate metabolism: 3, 1
- Butanoate metabolism: 2, 5
- Fatty acid oxidation: 2, 3
- Heme synthesis: 2, 2
- Histidine metabolism: 2, 2
- Citric acid cycle: 2, 1
- Nucleotide sugar metabolism: 2, 2
- Miscellaneous: 2, 2
- Lipopolysaccharide biosynthesis: 2, 2
- Unassigned: 2, 2
- ROS detoxification: 2, 2
- Sulfur metabolism: 2, 3
- Benzoate degradation: 1, 1
- Beta-alanine metabolism: 1, 1
- Biotin metabolism: 1, 3
- Ascorbate and aldarate metabolism: 1, 1
- tRNA Charging: 1, 1
- Biosynthesis of siderophore group nonribosomal peptides: 1, 1
- Taurine and hypotaurine metabolism: 1, 1
- Glyoxylate and dicarboxylate metabolism: 1, 1
- Oxidative phosphorylation: 1, 1
- Plant polysaccharide degradation: 1, 1
- Vitamin A metabolism: 1, 2
- Lipoate metabolism: 1, 1
- Selenoamino acid metabolism: 1, 1
- Others: 1, 2
- CoA catabolism: 1, 1
- Bile acid synthesis: 1, 2

Biomass reaction biomass118: 0.0079397 10-Formyltetrahydrofolate + 0.0079397 2-Demethylmenaquinone 8 + 0.0079397 5-Methyltetrahydrofolate + 0.0079397 acyl carrier protein + 0.0018061 Peptidoglycan polymer (n subunits) + 0.0079397 Adenosylcobalamin + 0.0018061 Anteisoheptadecanoyllipoteichoic acid (n=24), linked, unsubstituted + 0.0018061 Anteisoheptadecanoyllipoteichoic acid (n=24), linked, N-acetyl-D-glucosamine + 0.0018061 Anteisoheptadecanoyllipoteichoic acid (n=24), linked, D-alanine substituted + 0.0018061 Anteisoheptadecanoyllipoteichoic acid (n=24), linked, glucose substituted + 0.26756 L-alanine + 0.0079397 S-Adenosyl-L-methionine + 0.1934 L-arginine + 0.14833 L-asparagine + 0.14833 L-aspartate + 41.2914 ATP + 0.0079397 calcium(2+) + 0.0079397 Chloride + 0.0085871 cardiolipin (tetraoctadecanoyl, n-C18:0) + 0.0085871 cardiolipin (14-methyl-hexadecanoyl, anteiso-C17) + 0.0085871 cardiolipin (15-methyl-hexadecanoyl, iso-C17) + 0.0079397 Coenzyme A + 0.0079397 Co2+ + 0.026124 CTP + 0.0079397 Cu2+ + 0.056954 L-cysteine + 0.016398 dATP + 0.010478 dCTP + 0.010478 dGTP + DNA replication + 0.016398 dTTP + 0.0079397 Flavin adenine dinucleotide oxidized + 0.0079397 Fe2+ + 0.0079397 Fe3+ + 0.26101 L-glutamine + 0.26101 L-glutamate + 0.40933 Glycine + 0.0018061 glycerol teichoic acid (n=45), linked, unsubstituted + 0.0018061 glycerol teichoic acid (n=45), linked, D-ala substituted + 0.0018061 glycerol teichoic acid (n=45), linked, glucose substituted + 0.0079397 Reduced glutathione + 0.042403 GTP + 41.257 proton + 0.081948 L-histidine + 0.0018061 Isoheptadecanoyllipoteichoic acid (n=24), linked, unsubstituted + 0.0018061 Isoheptadecanoyllipoteichoic acid (n=24), linked, N-acetyl-D-glucosamine + 0.0018061 Isoheptadecanoyllipoteichoic acid (n=24), linked, D-alanine substituted + 0.0018061 Isoheptadecanoyllipoteichoic acid (n=24), linked, glucose substituted + 0.27043 L-isoleucine + 0.0079397 potassium + 0.34746 L-leucine + 0.3237 L-lysine + 0.1135 L-methionine + 0.0079397 magnesium + 0.0079397 Mn2+ + 0.0079397 Menaquinone 8 + 0.0079397 Nicotinamide adenine dinucleotide + 0.0079397 Nicotinamide adenine dinucleotide phosphate + 0.0085871 phosphatidylethanolamine (dioctadecanoyl, n-C18:0) + 0.0085871 Phosphatidylethanolamine (14-methyl-hexadecanoyl, anteiso-C17) + 0.0085871 Phosphatidylethanolamine (15-methyl-hexadecanoyl, iso-C17) + 0.0085871 Phosphatidylglycerol (dioctadecanoyl, n-C18:0) + 0.0085871 Phosphatidylglycerol (14-methyl-hexadecanoyl, anteiso-C17) + 0.0085871 Phosphatidylglycerol (15-methyl-hexadecanoyl, iso-C17) + 0.17619 L-phenylalanine + 0.0079397 Protoheme + 0.16103 L-proline + Protein biosynthesis + 0.0079397 Putrescine + 0.0079397 Pyridoxal 5-phosphate + 0.0079397 Ubiquinone-8 + 0.0079397 Riboflavin + RNA transcription + 0.21675 L-serine + 0.0079397 Siroheme + 0.0079397 sulfate + 0.0079397 Spermidine + 0.0018061 Stearoyllipoteichoic acid (n=24), linked, unsubstituted + 0.0018061 Stearoyllipoteichoic acid (n=24), linked, N-acetyl-D-glucosamine + 0.0018061 Stearoyllipoteichoic acid (n=24), linked, D-alanine substituted + 0.0018061 Stearoyllipoteichoic acid (n=24), linked, glucose substituted + 0.0018061 minor teichoic acid (acetylgalactosamine glucose phosphate, n=30) + 0.0079397 5,6,7,8-Tetrahydrofolate + 0.0079397 Thiamine diphosphate + 0.18684 L-threonine + 0.054496 L-tryptophan + 0.11104 L-tyrosine + 0.0018061 Undecaprenyl diphosphate + 0.028225 UTP + 0.30772 L-valine + 0.0079397 Zinc => 0.0072242 Peptidoglycan polymer (n-1 subunits) + 41.257 ADP + 0.0079397 apoprotein + Produced biomass + 0.0079397 Cobinamide + 0.0079397 5,6-Dimethylbenzimidazole + 45.354 Water + 41.2491 hydrogenphosphate + 0.1849 Diphosphate